Phosphatidylglycerol biosynthesis in Periconia macrospinosa

Class: Phospholipid metabolism. Proteins placed by automatic annotation (unreviewed entries).

Sub-pathway: phosphatidylglycerol from CDP-diacylglycerol
Step 1 of 2: CDP-diacylglycerol--glycerol-3-phosphate 1-phosphatidyltransferase (EC 2.7.8.5). Genes: DM02DRAFT_641049 (A0A2V1DX29)
  a CDP-1,2-diacyl-sn-glycerol + sn-glycerol 3-phosphate = a 1,2-diacyl-sn-glycero-3-phospho-(1'-sn-glycero-3'-phosphate) + CMP + H(+) [RHEA:12593]
